Pathway: C5-Branched dibasic acid metabolism - Littorina saxatilis
KEGG pathway lsax00660
Organism: Littorina saxatilis (Eukaryotes > Animals > other Protostomes > Mollusks)
Projected from a reference pathway through KEGG orthologs, so not all of it need apply to this organism.
Only part of this genome's gene assignments is listed here.
Class: Metabolism > Carbohydrate metabolism

Reactions:
cis-Aconitate => Itaconate. cis-Aconitate <=> Itaconate + CO2 (R02243, EC 4.1.1.6). Catalysed by aconitate decarboxylase: 138966054.
(3S)-Citramalyl-CoA <=> Pyruvate. (3S)-Citramalyl-CoA <=> Acetyl-CoA + Pyruvate (R00237, EC 4.1.3.25). Catalysed by (S)-citramalyl-CoA lyase: 138962779.
